Organism: Candidimonas nitroreducens. Proteins placed by automatic annotation (unreviewed entries).

Sub-pathway: IMP from 5-formamido-1-(5-phospho-D-ribosyl)imidazole-4-carboxamide
Step 1 of 1: IMP cyclohydrolase (EC 3.5.4.10); phosphoribosylaminoimidazolecarboxamide formyltransferase (EC 2.1.2.3). Genes: purH (CEY11_07940, A0A225MKJ3)
  IMP + H2O = 5-formamido-1-(5-phospho-D-ribosyl)imidazole-4-carboxamide [RHEA:18445]
  (6R)-10-formyltetrahydrofolate + 5-amino-1-(5-phospho-beta-D-ribosyl)imidazole-4-carboxamide = 5-formamido-1-(5-phospho-D-ribosyl)imidazole-4-carboxamide + (6S)-5,6,7,8-tetrahydrofolate [RHEA:22192]

Sub-pathway: N(1)-(5-phospho-D-ribosyl)glycinamide from 5-phospho-alpha-D-ribose 1-diphosphate
Step 1 of 2: amidophosphoribosyltransferase (EC 2.4.2.14). Genes: purF (CEY11_01780, A0A225N0C8)
  5-phospho-beta-D-ribosylamine + L-glutamate + diphosphate = 5-phospho-alpha-D-ribose 1-diphosphate + L-glutamine + H2O [RHEA:14905]
Step 2 of 2: phosphoribosylamine--glycine ligase (EC 6.3.4.13). Genes: purD (CEY11_20385, A0A225M4R4)
  5-phospho-beta-D-ribosylamine + glycine + ATP = N(1)-(5-phospho-beta-D-ribosyl)glycinamide + ADP + phosphate + H(+) [RHEA:17453]

Sub-pathway: N(2)-formyl-N(1)-(5-phospho-D-ribosyl)glycinamide from N(1)-(5-phospho-D-ribosyl)glycinamide (10-formyl THF route)
Step 1 of 1: phosphoribosylglycinamide formyltransferase 1 (EC 2.1.2.2). Genes: purN (CEY11_20745, A0A225M1U5)
  N(1)-(5-phospho-beta-D-ribosyl)glycinamide + (6R)-10-formyltetrahydrofolate = N(2)-formyl-N(1)-(5-phospho-beta-D-ribosyl)glycinamide + (6S)-5,6,7,8-tetrahydrofolate + H(+) [RHEA:15053]

Sub-pathway: N(2)-formyl-N(1)-(5-phospho-D-ribosyl)glycinamide from N(1)-(5-phospho-D-ribosyl)glycinamide (formate route)
Step 1 of 1: phosphoribosylglycinamide formyltransferase 2 (EC 6.3.1.21). Genes: purT (CEY11_22580, A0A225LZD1)
  N(1)-(5-phospho-beta-D-ribosyl)glycinamide + formate + ATP = N(2)-formyl-N(1)-(5-phospho-beta-D-ribosyl)glycinamide + ADP + phosphate + H(+) [RHEA:24829]

Sub-pathway: 5-amino-1-(5-phospho-D-ribosyl)imidazole from N(2)-formyl-N(1)-(5-phospho-D-ribosyl)glycinamide
Step 1 of 2: phosphoribosylformylglycinamidine synthase (EC 6.3.5.3). Genes: purL (CEY11_02750, A0A225MXL7)
  N(2)-formyl-N(1)-(5-phospho-beta-D-ribosyl)glycinamide + L-glutamine + ATP + H2O = 2-formamido-N(1)-(5-O-phospho-beta-D-ribosyl)acetamidine + L-glutamate + ADP + phosphate + H(+) [RHEA:17129]
Step 2 of 2: phosphoribosylformylglycinamidine cyclo-ligase (EC 6.3.3.1). Genes: purM (CEY11_11765, A0A225MG65)
  2-formamido-N(1)-(5-O-phospho-beta-D-ribosyl)acetamidine + ATP = 5-amino-1-(5-phospho-beta-D-ribosyl)imidazole + ADP + phosphate + H(+) [RHEA:23032]

Sub-pathway: 5-amino-1-(5-phospho-D-ribosyl)imidazole-4-carboxylate from 5-amino-1-(5-phospho-D-ribosyl)imidazole (N5-CAIR route)
Step 1 of 2: 5-(carboxyamino)imidazole ribonucleotide synthase (EC 6.3.4.18). Genes: purK (CEY11_08310, A0A225MT46)
  5-amino-1-(5-phospho-beta-D-ribosyl)imidazole + hydrogencarbonate + ATP = 5-carboxyamino-1-(5-phospho-D-ribosyl)imidazole + ADP + phosphate + 2 H(+) [RHEA:19317]
Step 2 of 2: 5-(carboxyamino)imidazole ribonucleotide mutase (EC 5.4.99.18). Genes: purE (CEY11_08315, A0A225MLR1)
  5-carboxyamino-1-(5-phospho-D-ribosyl)imidazole + H(+) = 5-amino-1-(5-phospho-D-ribosyl)imidazole-4-carboxylate [RHEA:13193]

Sub-pathway: 5-amino-1-(5-phospho-D-ribosyl)imidazole-4-carboxamide from 5-amino-1-(5-phospho-D-ribosyl)imidazole-4-carboxylate
Step 1 of 2: phosphoribosylaminoimidazolesuccinocarboxamide synthase (EC 6.3.2.6). Genes: purC (CEY11_08320, A0A225MPH2)
  5-amino-1-(5-phospho-D-ribosyl)imidazole-4-carboxylate + L-aspartate + ATP = (2S)-2-[5-amino-1-(5-phospho-beta-D-ribosyl)imidazole-4-carboxamido]succinate + ADP + phosphate + 2 H(+) [RHEA:22628]
Step 2 of 2: adenylosuccinate lyase (EC 4.3.2.2). Genes: CEY11_20270 (A0A225M678)
  (2S)-2-[5-amino-1-(5-phospho-beta-D-ribosyl)imidazole-4-carboxamido]succinate = 5-amino-1-(5-phospho-beta-D-ribosyl)imidazole-4-carboxamide + fumarate [RHEA:23920]
  N(6)-(1,2-dicarboxyethyl)-AMP = fumarate + AMP [RHEA:16853]

Sub-pathway: formate from 10-formyl-5,6,7,8-tetrahydrofolate
Step 1 of 1: formyltetrahydrofolate deformylase (EC 3.5.1.10). Genes: purU (CEY11_08190, A0A225MKN6)
  (6R)-10-formyltetrahydrofolate + H2O = (6S)-5,6,7,8-tetrahydrofolate + formate + H(+) [RHEA:19833]

Pathway: IMP biosynthesis via de novo pathway (purine metabolism) in Candidimonas nitroreducens.
